superpathway of L-asparagine biosynthesis

Organism: Oryza punctata
Source: OpunctataCyc enzyme list, placed on PMN pathways by enzyme name (computationally predicted pathway/genome database)
The source copy stores no step order; order and directions below are inferred from shared metabolites.

Steps:
[L-asparagine biosynthesis II]
1. ATP + L-aspartate + ammonium => diphosphate + AMP + L-asparagine + H+ (EC 6.3.1.1; ASNSYNA-RXN)
   enzyme: asparagine synthetase, encoded by OPUNC03G13040, OPUNC12G15120, OPUNC06G09720
[L-asparagine biosynthesis I]
2. ATP + L-aspartate + L-glutamine + H2O => AMP + diphosphate + L-asparagine + L-glutamate + H+ (EC 6.3.5.4; ASNSYNB-RXN)
   enzyme: L-aspartate:L-glutamine amido-ligase (AMP-forming), encoded by OPUNC03G13040, OPUNC12G15120, OPUNC06G09720

Genes (3): OPUNC03G13040, OPUNC12G15120, OPUNC06G09720

Identifier: PWY0-1325
Pathway class: L-asparagine Biosynthesis
Sub-pathways: L-asparagine biosynthesis II; L-asparagine biosynthesis I
Evidence in the reference record: computational

Summary (from the reference record of this pathway):
L-asparagine is synthesized in Escherichia coli from L-aspartate by either of two reactions, utilizing either L-glutamine or ammonia as the amino group donor. Both reactions are ATP driven and yield AMP and pyrophosphate.

The first reaction is catalyzed only by asparagine synthetase B, while the second reaction is catalyzed by both asparagine synthetase A and asparagine synthetase B,

Null mutations in both encoding genes, asnA and asnB, result in asparagine auxotrophy, as does a null mutation only in asnB under conditions of ammonia-limited growth. A null mutation only in asnA has no observable phenotype.

The only known role of asparagine in the metabolism of Escherichia coli is as a constituent of protein.

Review: Reitzer, L. (2004) "Biosynthesis of Glutamate, Aspartate, Asparagine, L-Alanine, and D-Alanine." EcoSal 3.6.1.3 [ECOSAL].
